Glycogen metabolism in Trichogramma brassicae

Class: Glycan biosynthesis. Proteins placed by automatic annotation (unreviewed entries).

Other members. Genes: TBRA_LOCUS6735 (A0A6H5IA36), TBRA_LOCUS16349 (A0A6H5JAY8)
